Fluorobenzoate degradation in Sutterella megalosphaeroides
Subsystem of 2259134.3 (emmamglass/ProbioticsAndWomensHealth), a genome-scale metabolic model of Sutterella megalosphaeroides. It holds 7 reactions and 2 genes.
The model file names no subsystems; reactions are grouped by the subsystem or pathway that their identifiers have in BiGG, VMH, KEGG or MetaCyc, so a group may be only a fragment of its pathway.
The model names genes by KEGG entries, such as lgl:AO203_08880. These are probably homologs, not this organism's own genes.

reaction | equation | compartment | EC | gene rule | PMID
rxn07908_c: 5-fluoromuconolactone lactonohydrolase | 5-Fluoromuconolactone + H2O ⇌ F- + 2 H+ + Maleylacetate | cytosol | 3.1.1.45 | lgl:AO203_08880 | -
rxn07909_c: 4-fluoromuconolactone lactonohydrolase | 4-Fluoromuconolactone + H2O ⇌ 2 H+ + F- + Maleylacetate | cytosol | 3.1.1.45 | lgl:AO203_08880 | -
rxn07898_c: 4-fluorobenzoate,NADH:oxygen oxidoreductase (1,2-hydroxylating) | 4-Fluorobenzoate + NADH + O2 + H+ ⇌ 4-Fluorocyclohexadiene-cis,cis-1,2-diol-1-carboxylate + NAD | cytosol | 1.14.12.10 | hoh:Hoch_5279 | -
rxn07889_c: 2-fluorobenzoate,NADH:oxygen oxidoreductase (1,2-hydroxylating) | 2-Fluorobenzoate + NADH + O2 + H+ ⇌ 2-Fluorocyclohexadiene-cis,cis-1,2-diol-1-carboxylate + NAD | cytosol | 1.14.12.10 | hoh:Hoch_5279 | -
rxn07896_c: 3-fluorobenzoate,NADH:oxygen oxidoreductase (1,2-hydroxylating) | 3-Fluorobenzoate + NADH + O2 + H+ ⇌ 3-Fluorocyclohexadiene-cis,cis-1,2-diol-1-carboxylate + NAD | cytosol | 1.14.12.10 | hoh:Hoch_5279 | -
rxn07890_c: 2-fluorobenzoate,NADH:oxygen oxidoreductase (1,2-hydroxylating) | NADH + O2 + H+ + 2-Fluorobenzoate ⇌ 6-Fluorocyclohexadiene-cis,cis-1,2-diol-1-carboxylate + NAD | cytosol | 1.14.12.10 | hoh:Hoch_5279 | -
rxn07897_c: 3-fluorobenzoate,NADH:oxygen oxidoreductase (1,2-hydroxylating) | NADH + O2 + H+ + 3-Fluorobenzoate ⇌ 5-Fluorocyclohexadiene-cis,cis-1,2-diol-1-carboxylate + NAD | cytosol | 1.14.12.10 | hoh:Hoch_5279 | -

Genes: lgl:AO203_08880, hoh:Hoch_5279